Unassigned in Acinetobacter calcoaceticus RUH2202
Subsystem of AGORA2 Acinetobacter calcoaceticus RUH2202, a genome-scale metabolic model of Acinetobacter calcoaceticus RUH2202, version 2.01. It holds 5 reactions and 6 genes.

1. Propanoate:CoA ligase (AMP-forming) irreversible (r0318i)
   ATP + H+ + Propionate → Propinol adenylate + Diphosphate  (cytosol)
   Genes: HMPREF0012_RS12300 or WP_003654048.1

2. Propinol Adenylate:Coa Ligase (AMP-Forming) Ec:6.2.1.17 Ec:6.2.1.1 (r0220)
   Propinol adenylate + CoA ⇌ AMP + H+ + Propanoyl-CoA  (cytosol)
   Genes: WP_003654048.1 or HMPREF0012_RS12300

3. ATP:(R)-Glycerate 3-Phosphotransferase Ec:2.7.1.31 (r0339)
   ATP + D-glycerate → 3-Phospho-D-glycerate + ADP + H+  (cytosol)
   Genes: HMPREF0012_RS00325 or WP_003650151.1

4. Isocitrate:NADP+ Oxidoreductase (Decarboxylating) Ec:1.1.1.42 (r0422)
   Isocitrate + NADP+ ⇌ oxalatosuccinate(3-) + H+ + NADPH  (cytosol)
   Genes: HMPREF0012_RS00995 or HMPREF0012_RS00985

5. Oxalosuccinate:NADP+ Oxidoreductase (Decarboxylating) Ec:1.1.1.42 (r0082)
   oxalatosuccinate(3-) + H+ → 2-Oxoglutarate + CO2  (cytosol)
   Genes: HMPREF0012_RS00995 or HMPREF0012_RS00985

Genes: HMPREF0012_RS00995, HMPREF0012_RS00985, WP_003654048.1, HMPREF0012_RS12300, HMPREF0012_RS00325, WP_003650151.1